Organism: Aeromicrobium piscarium. Proteins placed by automatic annotation (unreviewed entries).

Sub-pathway: (S)-dihydroorotate from bicarbonate
Step 1 of 3: carbamoyl-phosphate synthase (glutamine-hydrolyzing) (EC 6.3.5.5); glutaminase (EC 3.5.1.2). Genes: carA (FNM00_13255, A0A554S6U9)
  hydrogencarbonate + L-glutamine + 2 ATP + H2O = carbamoyl phosphate + L-glutamate + 2 ADP + phosphate + 2 H(+) [RHEA:18633]
  L-glutamine + H2O = L-glutamate + NH4(+) [RHEA:15889]
Step 1 of 3: carbamoyl-phosphate synthase (glutamine-hydrolyzing) (EC 6.3.5.5); carbamoyl-phosphate synthase (ammonia) (EC 6.3.4.16). Genes: carB (FNM00_13250, A0A554S6U1)
  hydrogencarbonate + L-glutamine + 2 ATP + H2O = carbamoyl phosphate + L-glutamate + 2 ADP + phosphate + 2 H(+) [RHEA:18633]
  hydrogencarbonate + NH4(+) + 2 ATP = carbamoyl phosphate + 2 ADP + phosphate + 2 H(+) [RHEA:18029]
Step 2 of 3: aspartate carbamoyltransferase (EC 2.1.3.2). Genes: pyrB (FNM00_13265, A0A554S704)
  carbamoyl phosphate + L-aspartate = N-carbamoyl-L-aspartate + phosphate + H(+) [RHEA:20013]
Step 3 of 3: dihydroorotase (EC 3.5.2.3). Genes: pyrC (FNM00_13260, A0A554S6V5)
  (S)-dihydroorotate + H2O = N-carbamoyl-L-aspartate + H(+) [RHEA:24296]

Sub-pathway: orotate from (S)-dihydroorotate (quinone route)
Step 1 of 1: dihydroorotate dehydrogenase (quinone) (EC 1.3.5.2). Genes: pyrD (FNM00_08545, A0A554SBL1)
  (S)-dihydroorotate + a quinone = orotate + a quinol [RHEA:30187]

Sub-pathway: UMP from orotate
Step 1 of 2: orotate phosphoribosyltransferase (EC 2.4.2.10). Genes: pyrE (FNM00_16260, A0A554RP23)
  orotidine 5'-phosphate + diphosphate = orotate + 5-phospho-alpha-D-ribose 1-diphosphate [RHEA:10380]
Step 2 of 2: orotidine-5'-phosphate decarboxylase (EC 4.1.1.23). Genes: pyrF (FNM00_13245, A0A554S6U5)
  orotidine 5'-phosphate + H(+) = UMP + CO2 [RHEA:11596]

Pathway: UMP biosynthesis via de novo pathway (pyrimidine metabolism) in Aeromicrobium piscarium.
